Gluconeogenesis in Alloscardovia macacae

Class: Carbohydrate biosynthesis. Proteins placed by automatic annotation (unreviewed entries).

Member: glucose-6-phosphate isomerase (EC 5.3.1.9). Genes: pgi (ALMA_0321, A0A261F803)
  alpha-D-glucose 6-phosphate = beta-D-fructose 6-phosphate [RHEA:11816]
Member: triose-phosphate isomerase (EC 5.3.1.1). Genes: tpiA (ALMA_0942, A0A261F5T2)
  D-glyceraldehyde 3-phosphate = dihydroxyacetone phosphate [RHEA:18585]
